A KEGG organism pathway
Organism: Seohaeicola saemankumensis ac14
Projected from a reference pathway through KEGG orthologs, so not all of it need apply to this organism.
Only part of this genome's gene assignments is listed here.

Reactions
  Phosphoenolpyruvate => Pyruvate. ATP + Pyruvate <=> ADP + Phosphoenolpyruvate (R00200, EC 2.7.1.40). Catalysed by pyruvate kinase: pyk (ABWH93_13525).
  Oxaloacetate => Phosphoenolpyruvate. ATP + Oxaloacetate <=> ADP + Phosphoenolpyruvate + CO2 (R00341, EC 4.1.1.49). Catalysed by phosphoenolpyruvate carboxykinase (ATP): ABWH93_09060.
  Enzyme N6-(dihydrolipoyl)lysine <=> Enzyme N6-(lipoyl)lysine. Enzyme N6-(dihydrolipoyl)lysine + NAD+ <=> Enzyme N6-(lipoyl)lysine + NADH + H+ (R07618, EC 1.8.1.4). Catalysed by dihydrolipoyl dehydrogenase: lpdA (ABWH93_08025), lpdA (ABWH93_20300).

This pathway is Glycolysis / Gluconeogenesis - Seohaeicola saemankumensis ac14.
KEGG pathway ssak00010
Class: Metabolism > Carbohydrate metabolism
